Organism: Jiangella alkaliphila. Proteins placed by automatic annotation (unreviewed entries).

Sub-pathway: menaquinol from 1,4-dihydroxy-2-naphthoate
Step 1 of 2: 1,4-dihydroxy-2-naphthoate polyprenyltransferase (EC 2.5.1.74). Genes: menA (SAMN04488563_0066, A0A1H2FQD6)
  an all-trans-polyprenyl diphosphate + 1,4-dihydroxy-2-naphthoate + H(+) = a 2-demethylmenaquinol + CO2 + diphosphate [RHEA:26478]
Step 2 of 2: demethylmenaquinone methyltransferase (EC 2.1.1.163). Genes: menG (SAMN04488563_0056, A0A1H2FPR1)
  a 2-demethylmenaquinol + S-adenosyl-L-methionine = a menaquinol + S-adenosyl-L-homocysteine + H(+) [RHEA:42640]

Not placed at a step:
Member: o-succinylbenzoate synthase (EC 4.2.1.113). Genes: menC (SAMN04488563_0692, A0A1H2GUS8)
  (1R,6R)-6-hydroxy-2-succinyl-cyclohexa-2,4-diene-1-carboxylate = 2-succinylbenzoate + H2O [RHEA:10196]
Member: 2-succinyl-5-enolpyruvyl-6-hydroxy-3-cyclohexene-1-carboxylic-acid synthase (EC 2.2.1.9). Genes: menD (SAMN04488563_0058, A0A1H2FQ00)
  isochorismate + 2-oxoglutarate + H(+) = 5-enolpyruvoyl-6-hydroxy-2-succinyl-cyclohex-3-ene-1-carboxylate + CO2 [RHEA:25593]
Member: 1,4-dihydroxy-2-naphthoyl-CoA synthase (EC 4.1.3.36). Genes: menB (SAMN04488563_0063, A0A1H2FQC4)
  2-succinylbenzoyl-CoA + H(+) = 1,4-dihydroxy-2-naphthoyl-CoA + H2O [RHEA:26562]
Other members. Genes: SAMN04488563_2268 (A0A1H2J4C3), SAMN04488563_2913 (A0A1H2JPN7)

Pathway: menaquinone biosynthesis (quinol/quinone metabolism) in Jiangella alkaliphila.
